Organism: Davidia involucrata
Source: MapMan bin assignment (PLAZA 5.0)

Genes assigned to this bin (2):
- Dinv19633
- Dinv42526

MapMan bin: Protein translocation > peroxisome > importomer translocation system > cargo-receptor system > component Pex5
Identifier: 23.4.1.1.1
Parent bin: Protein translocation > peroxisome > importomer translocation system > cargo-receptor system
